Pathway: Pyruvate metabolism - Pseudoalteromonas nigrifaciens
KEGG pathway png00620
Organism: Pseudoalteromonas nigrifaciens (Prokaryotes > Bacteria > other Gammaproteobacteria > Pseudoalteromonas)
Projected from a reference pathway through KEGG orthologs, so not all of it need apply to this organism.
Class: Metabolism > Carbohydrate metabolism

Pyruvate oxidation, pyruvate => acetyl-CoA (module M00307, complete in this genome)
(1) Pyruvate + Thiamin diphosphate => 2-(alpha-Hydroxyethyl)thiamine diphosphate. Pyruvate + Thiamin diphosphate <=> 2-(alpha-Hydroxyethyl)thiamine diphosphate + CO2 (R00014, EC 1.2.4.1). Catalysed by pyruvate dehydrogenase E1 component: aceE (PNIG_a0485).
(2) 2-(alpha-Hydroxyethyl)thiamine diphosphate + Enzyme N6-(lipoyl)lysine <=> [Dihydrolipoyllysine-residue acetyltransferase] S-acetyldihydrolipoyllysine + Thiamin diphosphate (R03270, EC 1.2.4.1). Catalysed by pyruvate dehydrogenase E1 component: aceE.
(3) [Dihydrolipoyllysine-residue acetyltransferase] S-acetyldihydrolipoyllysine <=> Acetyl-CoA + Enzyme N6-(dihydrolipoyl)lysine. Acetyl-CoA + Enzyme N6-(dihydrolipoyl)lysine <=> CoA + [Dihydrolipoyllysine-residue acetyltransferase] S-acetyldihydrolipoyllysine (R02569, EC 2.3.1.12). Catalysed by pyruvate dehydrogenase E2 component (dihydrolipoyllysine-residue acetyltransferase): pdhC (PNIG_a0488).
- Alternative to steps 1-3: Pyruvate => Acetyl-CoA. Pyruvate + CoA + NAD+ <=> Acetyl-CoA + CO2 + NADH + H+ (R00209, EC 1.2.1.104). Catalysed by pyruvate dehydrogenase E1 component: aceE; dihydrolipoyl dehydrogenase: pdhD (PNIG_a0489), pdhD (PNIG_a0919); pyruvate dehydrogenase E2 component (dihydrolipoyllysine-residue acetyltransferase): pdhC.
(4) Enzyme N6-(dihydrolipoyl)lysine <=> Enzyme N6-(lipoyl)lysine. Enzyme N6-(dihydrolipoyl)lysine + NAD+ <=> Enzyme N6-(lipoyl)lysine + NADH + H+ (R07618, EC 1.8.1.4). Catalysed by dihydrolipoyl dehydrogenase: pdhD.

CAM (Crassulacean acid metabolism), dark (module M00168, complete in this genome)
(1) Phosphoenolpyruvate + CO2 => Oxaloacetate. Orthophosphate + Oxaloacetate <=> H2O + Phosphoenolpyruvate + CO2 (R00345, EC 4.1.1.31). Catalysed by phosphoenolpyruvate carboxylase: ppc (PNIG_b0442).
(2) Oxaloacetate <=> (S)-Malate. (S)-Malate + NAD+ <=> Oxaloacetate + NADH + H+ (R00342, EC 1.1.1.37). Catalysed by malate dehydrogenase: mdh (PNIG_a3396).

Further reactions
- (S)-Malate <=> Pyruvate + CO2. (S)-Malate + NADP+ <=> Pyruvate + CO2 + NADPH + H+ (R00216, EC 1.1.1.40). Catalysed by malate dehydrogenase (oxaloacetate-decarboxylating)(NADP+): maeB (PNIG_a3477).
- Pyruvate <=> Phosphoenolpyruvate. ATP + Pyruvate + H2O <=> AMP + Phosphoenolpyruvate + Orthophosphate (R00199, EC 2.7.9.2). Catalysed by pyruvate, water dikinase: pps (PNIG_b0745).
- Phosphoenolpyruvate => Pyruvate. ATP + Pyruvate <=> ADP + Phosphoenolpyruvate (R00200, EC 2.7.1.40). Catalysed by pyruvate kinase: pyk (PNIG_a1870).
- Acetate <=> Acetyl adenylate. ATP + Acetate <=> Diphosphate + Acetyl adenylate (R00316, EC 6.2.1.1). Catalysed by acetyl-CoA synthetase: acs (PNIG_a0845).
- Acetyl adenylate <=> Acetyl-CoA. Acetyl adenylate + CoA <=> AMP + Acetyl-CoA (R00236, EC 6.2.1.1). Catalysed by acetyl-CoA synthetase: acs.
- Acetyl-CoA => Acetoacetyl-CoA. 2 Acetyl-CoA <=> CoA + Acetoacetyl-CoA (R00238, EC 2.3.1.16, 2.3.1.9). Catalysed by acetyl-CoA C-acetyltransferase: atoB (PNIG_a2775), atoB (PNIG_a1929), atoB (PNIG_a1093), atoB (PNIG_a2091), PNIG_a1082.
- Acetyl-CoA => (S)-Malate. (S)-Malate + CoA <=> Acetyl-CoA + H2O + Glyoxylate (R00472, EC 2.3.3.9). Catalysed by malate synthase: aceB (PNIG_b0075).
- (S)-Malate <=> Pyruvate. (S)-Malate + NAD+ <=> Pyruvate + CO2 + NADH + H+ (R00214, EC 1.1.1.38). Catalysed by malate dehydrogenase (oxaloacetate-decarboxylating): maeA (PNIG_a2068).
- Acetate <=> Acetyl-CoA. Succinyl-CoA + Acetate <=> Acetyl-CoA + Succinate (R10343, EC 2.8.3.18). Catalysed by succinyl-CoA:acetate CoA-transferase: aarC (PNIG_a2661).
- Acetyl-CoA => Malonyl-CoA. ATP + Acetyl-CoA + HCO3- <=> ADP + Orthophosphate + Malonyl-CoA (R00742, EC 6.4.1.2). Catalysed by acetyl-CoA carboxylase, biotin carboxylase subunit: accC (PNIG_a0304); acetyl-CoA carboxylase carboxyl transferase subunit alpha: accA (PNIG_a2670); acetyl-CoA carboxylase carboxyl transferase subunit beta: accD (PNIG_a2744); acetyl-CoA carboxylase biotin carboxyl carrier protein: accB (PNIG_a0302).
- Acetyl-CoA => alpha-Isopropylmalate. alpha-Isopropylmalate + CoA <=> Acetyl-CoA + 3-Methyl-2-oxobutanoic acid + H2O (R01213, EC 2.3.3.13). Catalysed by 2-isopropylmalate synthase: leuA (PNIG_a3673).
- Oxaloacetate <=> Phosphoenolpyruvate. ATP + Oxaloacetate <=> ADP + Phosphoenolpyruvate + CO2 (R00341, EC 4.1.1.49). Catalysed by phosphoenolpyruvate carboxykinase (ATP): pckA (PNIG_a0266).
- Phosphoenolpyruvate => Pyruvate. Nucleoside triphosphate + Pyruvate <=> NDP + Phosphoenolpyruvate (R02320, EC 2.7.1.40). Catalysed by pyruvate kinase: pyk.
- Oxaloacetate => Pyruvate. Oxaloacetate + 2 Sodium cation <=> Pyruvate + CO2 + 2 Sodium cation (R12212, EC 7.2.4.2). Catalysed by oxaloacetate decarboxylase (Na+ extruding) subunit alpha: oadA (PNIG_a0651); oxaloacetate decarboxylase (Na+ extruding) subunit gamma: oadG (PNIG_a0649); carboxybiotin decarboxylase: oadB (PNIG_a0652).
- (S)-Malate <=> Fumarate. (S)-Malate <=> Fumarate + H2O (R01082, EC 4.2.1.2). Catalysed by fumarate hydratase, class I: fumA (PNIG_a1440); fumarate hydratase, class II: fumC (PNIG_a0056).
- Ethanol <=> Acetaldehyde. Ethanol + NADP+ <=> Acetaldehyde + NADPH + H+ (R00746, EC 1.1.1.2). Catalysed by alcohol dehydrogenase (NADP+): yahK (PNIG_a2871).
- Acetaldehyde <=> Acetyl-CoA. Acetaldehyde + CoA + NAD+ <=> Acetyl-CoA + NADH + H+ (R00228, EC 1.2.1.10). Catalysed by acetaldehyde/propanal dehydrogenase: bphJ (PNIG_a2789).
- Acetaldehyde <=> Acetate. Acetaldehyde + NADP+ + H2O <=> Acetate + NADPH + H+ (R00711, EC 1.2.1.-). Catalysed by aldehyde dehydrogenase: aldB (PNIG_b0320).
- Ethanol <=> Acetaldehyde. Ethanol + NAD+ <=> Acetaldehyde + NADH + H+ (R00754, EC 1.1.1.1). Catalysed by S-(hydroxymethyl)glutathione dehydrogenase / alcohol dehydrogenase: frmA (PNIG_a1849), frmA (PNIG_a2881); alcohol dehydrogenase, propanol-preferring: adhP (PNIG_b0688).
- (R)-S-Lactoylglutathione => (R)-Lactate. (R)-S-Lactoylglutathione + H2O <=> Glutathione + (R)-Lactate (R01736, EC 3.1.2.6). Catalysed by hydroxyacylglutathione hydrolase: gloB (PNIG_a2622), gloB (PNIG_a1864).
- (R)-Lactaldehyde <=> Methylglyoxal. (R)-Lactaldehyde + NAD+ <=> Methylglyoxal + NADH + H+ (R02527, EC 1.1.1.79). Catalysed by glyoxylate/hydroxypyruvate reductase: ghrA (PNIG_a2803).
- (R)-S-Lactoylglutathione <=> Methylglyoxal. (R)-S-Lactoylglutathione <=> Glutathione + Methylglyoxal (R02530, EC 4.4.1.5). Catalysed by lactoylglutathione lyase: gloA (PNIG_a1325), gloA (PNIG_a2106).

Modules complete in this genome
- CAM (Crassulacean acid metabolism), dark (M00168)
- Pyruvate oxidation, pyruvate => acetyl-CoA (M00307)
